Organism: Gallus gallus

Inferred computationally, by protein orthology, from the curated human pathway; names of forms and residue numbers follow that pathway's proteins.

Steps in order:

Step 1: MTTP lipidates APOB-100, forming a pre-VLDL
Equation: PL + APOB(28-4563) + TAGs => pre-VLDL
Location: endoplasmic reticulum membrane
Catalyst: MTTP:PDI:lipid complex [endoplasmic reticulum lumen], lipid carrier activity (active unit: MTTP)
Inhibited by: MTTP:lomitapide [endoplasmic reticulum lumen]
Where:
  PL = phospholipid
  TAGs = triglyceride
  pre-VLDL = complex of TAG, PL, APOB(28-4563)
  TAG = triglyceride
  MTTP:PDI:lipid complex = complex of PL, TAGs, MTTP, P4HB
  MTTP:lomitapide = complex of lomitapide, MTTP:PDI:lipid complex
  lomitapide = lomitapide [Guide to Pharmacology:7439]
References, PMID: 7803401, 14732096, 11369260, 8626595
Leads to: step 2

Step 2: pre-VLDL translocates from RER membrane to SER lumen
Equation: pre-VLDL [endoplasmic reticulum membrane] => pre-VLDL [smooth endoplasmic reticulum]
References, PMID: 11369260
Leads to: step 3

Step 3: pre-VLDL binds lipids to form VLDL
Equation: 150 CHEST + 459 PL + 899 TAG + 680 CHOL + pre-VLDL => VLDL
Location: smooth endoplasmic reticulum
Where:
  CHEST = cholesteryl ester
  CHOL = cholesterol
  VLDL = complex of 460 PL, 150 CHEST, 900 TAG, 680 CHOL, pre-VLDL
References, PMID: 11369260
Leads to: step 4

Step 4: VLDL translocates from SER lumen to extracellular region
Equation: VLDL [smooth endoplasmic reticulum] => VLDL (-APOC1,C4) [extracellular region]
Where:
  VLDL (-APOC1,C4) = complex of 460 PL, 150 CHEST, APOB(28-4563), 680 CHOL, 900 TAGs
References, PMID: 22517366

Genes (3): APOB, MTTP, P4HB

These steps make up the pathway: VLDL assembly
Reactome R-GGA-8866423; GO: very-low-density lipoprotein particle assembly (GO:0034379)

Part of: Plasma lipoprotein assembly

References, PMID: 14748713, 11369260